Organism: Zoysia japonica ssp. nagirizaki
Source: MapMan bin assignment (PLAZA 5.0)

Genes assigned to this bin (2):
- Zjn_sc00003.1.g14920.1.sm.mkhc
- Zjn_sc00013.1.g04640.1.sm.mkhc

MapMan bin: Protein modification > phosphorylation > STE protein kinase superfamily > protein kinase (MAP4K)
Identifier: 18.4.2.3
Parent bin: Protein modification > phosphorylation > STE protein kinase superfamily
